A KEGG organism pathway
Organism: Dyadobacter chenhuakuii (Prokaryotes > Bacteria > Bacteroidota > Dyadobacter)
Derived from the reference map by orthology, which does not show that the pathway is active here.

[Reaction sequence 1]
1. alpha-D-Glucose => alpha-D-Glucose 6-phosphate. ATP + alpha-D-Glucose <=> ADP + alpha-D-Glucose 6-phosphate (R01786, EC 2.7.1.2). Catalysed by glucokinase: NFI80_01115, NFI80_17710.
2. alpha-D-Glucose 6-phosphate <=> D-Fructose 6-phosphate (R13199, EC 5.3.1.9). Catalysed by glucose-6-phosphate isomerase: pgi (NFI80_04770).
3. D-Fructose 6-phosphate => D-Fructose 1,6-bisphosphate. ATP + D-Fructose 6-phosphate <=> ADP + D-Fructose 1,6-bisphosphate (R00756, EC 2.7.1.11). Catalysed by 6-phosphofructokinase 1: pfkA (NFI80_21900); 6-phosphofructokinase 2: NFI80_14335.
4. D-Fructose 1,6-bisphosphate <=> Glycerone phosphate + D-Glyceraldehyde 3-phosphate (R01068, EC 4.1.2.13). Catalysed by fructose-bisphosphate aldolase, class II: NFI80_10630, fbaA (NFI80_24035).
5. Glycerone phosphate <=> D-Glyceraldehyde 3-phosphate. D-Glyceraldehyde 3-phosphate <=> Glycerone phosphate (R01015, EC 5.3.1.1). Catalysed by triosephosphate isomerase (TIM): tpiA (NFI80_18120).
6. D-Glyceraldehyde 3-phosphate <=> 3-Phospho-D-glyceroyl phosphate. D-Glyceraldehyde 3-phosphate + Orthophosphate + NAD+ <=> 3-Phospho-D-glyceroyl phosphate + NADH + H+ (R01061, EC 1.2.1.12). Catalysed by glyceraldehyde 3-phosphate dehydrogenase (phosphorylating): gap (NFI80_06515).
7. 3-Phospho-D-glyceroyl phosphate <=> 3-Phospho-D-glycerate. ATP + 3-Phospho-D-glycerate <=> ADP + 3-Phospho-D-glyceroyl phosphate (R01512, EC 2.7.2.3). Catalysed by phosphoglycerate kinase: NFI80_23960.
8. 3-Phospho-D-glycerate <=> 2-Phospho-D-glycerate. 2-Phospho-D-glycerate <=> 3-Phospho-D-glycerate (R01518, EC 5.4.2.12). Catalysed by 2,3-bisphosphoglycerate-independent phosphoglycerate mutase: gpmI (NFI80_15275).
9. 2-Phospho-D-glycerate <=> Phosphoenolpyruvate. 2-Phospho-D-glycerate <=> Phosphoenolpyruvate + H2O (R00658, EC 4.2.1.11). Catalysed by enolase 1/2/3: eno (NFI80_15285).
10. Phosphoenolpyruvate => Pyruvate. ATP + Pyruvate <=> ADP + Phosphoenolpyruvate (R00200, EC 2.7.1.40). Catalysed by pyruvate kinase: pyk (NFI80_20625).

[Reaction sequence 2]
1. Pyruvate + Thiamin diphosphate => 2-(alpha-Hydroxyethyl)thiamine diphosphate. Pyruvate + Thiamin diphosphate <=> 2-(alpha-Hydroxyethyl)thiamine diphosphate + CO2 (R00014, EC 1.2.4.1). Catalysed by pyruvate dehydrogenase E1 component subunit alpha: pdhA (NFI80_18040); pyruvate dehydrogenase E1 component subunit beta: NFI80_19765.
2. 2-(alpha-Hydroxyethyl)thiamine diphosphate + Enzyme N6-(lipoyl)lysine <=> [Dihydrolipoyllysine-residue acetyltransferase] S-acetyldihydrolipoyllysine + Thiamin diphosphate (R03270, EC 1.2.4.1). Catalysed by pyruvate dehydrogenase E1 component subunit alpha: pdhA; pyruvate dehydrogenase E1 component subunit beta: NFI80_19765.
3. [Dihydrolipoyllysine-residue acetyltransferase] S-acetyldihydrolipoyllysine <=> Acetyl-CoA + Enzyme N6-(dihydrolipoyl)lysine. Acetyl-CoA + Enzyme N6-(dihydrolipoyl)lysine <=> CoA + [Dihydrolipoyllysine-residue acetyltransferase] S-acetyldihydrolipoyllysine (R02569, EC 2.3.1.12). Catalysed by pyruvate dehydrogenase E2 component (dihydrolipoyllysine-residue acetyltransferase): NFI80_10860.
Alternative to steps 1-3: Pyruvate => Acetyl-CoA. Pyruvate + CoA + NAD+ <=> Acetyl-CoA + CO2 + NADH + H+ (R00209, EC 1.2.1.104). Catalysed by pyruvate dehydrogenase E1 component subunit alpha: pdhA; pyruvate dehydrogenase E1 component subunit beta: NFI80_19765; dihydrolipoyl dehydrogenase: lpdA (NFI80_17550); pyruvate dehydrogenase E2 component (dihydrolipoyllysine-residue acetyltransferase): NFI80_10860.
4. Enzyme N6-(dihydrolipoyl)lysine <=> Enzyme N6-(lipoyl)lysine. Enzyme N6-(dihydrolipoyl)lysine + NAD+ <=> Enzyme N6-(lipoyl)lysine + NADH + H+ (R07618, EC 1.8.1.4). Catalysed by dihydrolipoyl dehydrogenase: lpdA.

[Further reactions]
D-Fructose 1,6-bisphosphate => D-Fructose 6-phosphate. D-Fructose 1,6-bisphosphate + H2O <=> D-Fructose 6-phosphate + Orthophosphate (R00762, EC 3.1.3.11). Catalysed by fructose-1,6-bisphosphatase I: fbp (NFI80_04485).
alpha-D-Glucose <=> beta-D-Glucose (R01602, EC 5.1.3.3). Catalysed by aldose 1-epimerase: NFI80_12070, NFI80_23345.
beta-D-Glucose => beta-D-Glucose 6-phosphate. ATP + beta-D-Glucose <=> ADP + beta-D-Glucose 6-phosphate (R01600, EC 2.7.1.2). Catalysed by glucokinase: NFI80_01115, NFI80_17710.
alpha-D-Glucose 6-phosphate <=> beta-D-Glucose 6-phosphate (R02739, EC 5.3.1.9). Catalysed by glucose-6-phosphate isomerase: pgi.
alpha-D-Glucose 6-phosphate <=> beta-D-Fructose 6-phosphate (R02740, EC 5.3.1.9). Catalysed by glucose-6-phosphate isomerase: pgi.
D-Glyceraldehyde 3-phosphate => 3-Phospho-D-glycerate. D-Glyceraldehyde 3-phosphate + NADP+ + H2O <=> 3-Phospho-D-glycerate + NADPH + H+ (R01058, EC 1.2.1.9). Catalysed by glyceraldehyde-3-phosphate dehydrogenase (NADP+): NFI80_02855.
Acetate => Acetyl-CoA. ATP + Acetate + CoA <=> AMP + Diphosphate + Acetyl-CoA (R00235, EC 6.2.1.1). Catalysed by acetyl-CoA synthetase: acs (NFI80_12290).
Ethanol <=> Acetaldehyde. Ethanol + NADP+ <=> Acetaldehyde + NADPH + H+ (R00746, EC 1.1.1.2). Catalysed by alcohol dehydrogenase (NADP+): NFI80_03945, NFI80_16080.
D-Glucose 1-phosphate => alpha-D-Glucose. D-Glucose 1-phosphate + H2O <=> alpha-D-Glucose + Orthophosphate (R00947, EC 3.1.3.10). Catalysed by glucose-1-phosphatase: NFI80_10890.
D-Glucose 1-phosphate <=> alpha-D-Glucose 6-phosphate (R00959, EC 5.4.2.2). Catalysed by phosphoglucomutase: NFI80_12530.

This pathway is Glycolysis / Gluconeogenesis - Dyadobacter chenhuakuii.
KEGG pathway dyc00010
Class: Metabolism > Carbohydrate metabolism

[Modules complete in this genome]
Glycolysis, core module involving three-carbon compounds (M00002)
Glycolysis (Embden-Meyerhof pathway), glucose => pyruvate (M00001)
Pyruvate oxidation, pyruvate => acetyl-CoA (M00307)
